A KEGG organism pathway
Organism: Tomitella fengzijianii (Prokaryotes > Bacteria > Actinomycetota > Tomitella)
The steps and any description are KEGG's general ones. This genome's genes are matched to them by orthology.

## Reactions
L-Glutamate => L-Glutamyl 5-phosphate. ATP + L-Glutamate <=> ADP + L-Glutamyl 5-phosphate (R00239, EC 2.7.2.11). Catalysed by glutamate 5-kinase: FO059_12870.
L-Glutamyl 5-phosphate => L-Glutamate 5-semialdehyde. L-Glutamate 5-semialdehyde + Orthophosphate + NADP+ <=> L-Glutamyl 5-phosphate + NADPH + H+ (R03313, EC 1.2.1.41). Catalysed by glutamate-5-semialdehyde dehydrogenase: FO059_12830.

The pathway described above: Carbapenem biosynthesis - Tomitella fengzijianii
KEGG pathway toy00332
Class: Metabolism > Biosynthesis of other secondary metabolites

Carbapenems are broad-spectrum beta-lactam antibiotics, which are often considered as the antibiotics of last resort. A naturally occurring carbapenem, thienamycin, was first discovered in Streptomyces cattleya. This diagram shows how a simple carbapenem, carbapenem-3-carboxylate, is synthesized from malonyl-CoA and pyrroline-5-carboxylate. For structurally complex carbapenems, such as thienamycin, olivanic acid, epi-thienamycin and carbapenems of the OA-6129 group, uncertainty remains about the mechanism and timing for the inversion of the C-5 carbapenam bridgehead, the desaturation of the C-2/C-3 bond and the attachment of the C-2 and C-6 side chains.
